HL.SW.v1.0.G027147 targets (part 1 of 2)
Humulus lupulus, PlantRegMap

Method: promoter scan with the factor's binding motif, no further support

Genes with the motif in their promoter (1918):
HL.SW.v1.0.G000044, HL.SW.v1.0.G000062, HL.SW.v1.0.G000071, HL.SW.v1.0.G000088, HL.SW.v1.0.G000096, HL.SW.v1.0.G000110, HL.SW.v1.0.G000111, HL.SW.v1.0.G000136, HL.SW.v1.0.G000137, HL.SW.v1.0.G000151, HL.SW.v1.0.G000155, HL.SW.v1.0.G000163, HL.SW.v1.0.G000172, HL.SW.v1.0.G000204, HL.SW.v1.0.G000205, HL.SW.v1.0.G000234, HL.SW.v1.0.G000238, HL.SW.v1.0.G000253, HL.SW.v1.0.G000349, HL.SW.v1.0.G000351, HL.SW.v1.0.G000433, HL.SW.v1.0.G000442, HL.SW.v1.0.G000461, HL.SW.v1.0.G000488, HL.SW.v1.0.G000516,
HL.SW.v1.0.G000518, HL.SW.v1.0.G000561, HL.SW.v1.0.G000564, HL.SW.v1.0.G000587, HL.SW.v1.0.G000621, HL.SW.v1.0.G000624, HL.SW.v1.0.G000641, HL.SW.v1.0.G000643, HL.SW.v1.0.G000678, HL.SW.v1.0.G000680, HL.SW.v1.0.G000710, HL.SW.v1.0.G000715, HL.SW.v1.0.G000730, HL.SW.v1.0.G000795, HL.SW.v1.0.G000827, HL.SW.v1.0.G000835, HL.SW.v1.0.G000848, HL.SW.v1.0.G000860, HL.SW.v1.0.G000894, HL.SW.v1.0.G000949, HL.SW.v1.0.G000972, HL.SW.v1.0.G000984, HL.SW.v1.0.G000987, HL.SW.v1.0.G000995, HL.SW.v1.0.G001001,
HL.SW.v1.0.G001002, HL.SW.v1.0.G001004, HL.SW.v1.0.G001011, HL.SW.v1.0.G001023, HL.SW.v1.0.G001026, HL.SW.v1.0.G001027, HL.SW.v1.0.G001072, HL.SW.v1.0.G001090, HL.SW.v1.0.G001117, HL.SW.v1.0.G001204, HL.SW.v1.0.G001298, HL.SW.v1.0.G001320, HL.SW.v1.0.G001321, HL.SW.v1.0.G001339, HL.SW.v1.0.G001396, HL.SW.v1.0.G001403, HL.SW.v1.0.G001435, HL.SW.v1.0.G001454, HL.SW.v1.0.G001490, HL.SW.v1.0.G001519, HL.SW.v1.0.G001572, HL.SW.v1.0.G001574, HL.SW.v1.0.G001598, HL.SW.v1.0.G001608, HL.SW.v1.0.G001631,
HL.SW.v1.0.G001657, HL.SW.v1.0.G001708, HL.SW.v1.0.G001738, HL.SW.v1.0.G001769, HL.SW.v1.0.G001797, HL.SW.v1.0.G001841, HL.SW.v1.0.G001850, HL.SW.v1.0.G001875, HL.SW.v1.0.G001884, HL.SW.v1.0.G001888, HL.SW.v1.0.G001927, HL.SW.v1.0.G001972, HL.SW.v1.0.G002003, HL.SW.v1.0.G002028, HL.SW.v1.0.G002147, HL.SW.v1.0.G002185, HL.SW.v1.0.G002199, HL.SW.v1.0.G002216, HL.SW.v1.0.G002231, HL.SW.v1.0.G002232, HL.SW.v1.0.G002277, HL.SW.v1.0.G002316, HL.SW.v1.0.G002317, HL.SW.v1.0.G002341, HL.SW.v1.0.G002352,
HL.SW.v1.0.G002369, HL.SW.v1.0.G002388, HL.SW.v1.0.G002394, HL.SW.v1.0.G002507, HL.SW.v1.0.G002517, HL.SW.v1.0.G002526, HL.SW.v1.0.G002533, HL.SW.v1.0.G002567, HL.SW.v1.0.G002571, HL.SW.v1.0.G002574, HL.SW.v1.0.G002594, HL.SW.v1.0.G002608, HL.SW.v1.0.G002609, HL.SW.v1.0.G002611, HL.SW.v1.0.G002635, HL.SW.v1.0.G002647, HL.SW.v1.0.G002824, HL.SW.v1.0.G002829, HL.SW.v1.0.G002866, HL.SW.v1.0.G002867, HL.SW.v1.0.G002894, HL.SW.v1.0.G002897, HL.SW.v1.0.G002943, HL.SW.v1.0.G002947, HL.SW.v1.0.G002949,
HL.SW.v1.0.G002987, HL.SW.v1.0.G002988, HL.SW.v1.0.G003009, HL.SW.v1.0.G003015, HL.SW.v1.0.G003062, HL.SW.v1.0.G003070, HL.SW.v1.0.G003116, HL.SW.v1.0.G003117, HL.SW.v1.0.G003156, HL.SW.v1.0.G003168, HL.SW.v1.0.G003172, HL.SW.v1.0.G003189, HL.SW.v1.0.G003191, HL.SW.v1.0.G003211, HL.SW.v1.0.G003224, HL.SW.v1.0.G003267, HL.SW.v1.0.G003271, HL.SW.v1.0.G003273, HL.SW.v1.0.G003280, HL.SW.v1.0.G003304, HL.SW.v1.0.G003337, HL.SW.v1.0.G003365, HL.SW.v1.0.G003378, HL.SW.v1.0.G003379, HL.SW.v1.0.G003412,
HL.SW.v1.0.G003430, HL.SW.v1.0.G003444, HL.SW.v1.0.G003545, HL.SW.v1.0.G003596, HL.SW.v1.0.G003597, HL.SW.v1.0.G003636, HL.SW.v1.0.G003647, HL.SW.v1.0.G003684, HL.SW.v1.0.G003711, HL.SW.v1.0.G003714, HL.SW.v1.0.G003715, HL.SW.v1.0.G003724, HL.SW.v1.0.G003734, HL.SW.v1.0.G003744, HL.SW.v1.0.G003763, HL.SW.v1.0.G003798, HL.SW.v1.0.G003858, HL.SW.v1.0.G003885, HL.SW.v1.0.G004029, HL.SW.v1.0.G004036, HL.SW.v1.0.G004063, HL.SW.v1.0.G004185, HL.SW.v1.0.G004206, HL.SW.v1.0.G004210, HL.SW.v1.0.G004230,
HL.SW.v1.0.G004236, HL.SW.v1.0.G004252, HL.SW.v1.0.G004281, HL.SW.v1.0.G004307, HL.SW.v1.0.G004338, HL.SW.v1.0.G004364, HL.SW.v1.0.G004391, HL.SW.v1.0.G004396, HL.SW.v1.0.G004433, HL.SW.v1.0.G004434, HL.SW.v1.0.G004548, HL.SW.v1.0.G004574, HL.SW.v1.0.G004576, HL.SW.v1.0.G004613, HL.SW.v1.0.G004684, HL.SW.v1.0.G004719, HL.SW.v1.0.G004740, HL.SW.v1.0.G004741, HL.SW.v1.0.G004754, HL.SW.v1.0.G004757, HL.SW.v1.0.G004812, HL.SW.v1.0.G004826, HL.SW.v1.0.G004832, HL.SW.v1.0.G004833, HL.SW.v1.0.G004834,
HL.SW.v1.0.G004871, HL.SW.v1.0.G004885, HL.SW.v1.0.G004909, HL.SW.v1.0.G004969, HL.SW.v1.0.G004979, HL.SW.v1.0.G004994, HL.SW.v1.0.G005013, HL.SW.v1.0.G005054, HL.SW.v1.0.G005058, HL.SW.v1.0.G005062, HL.SW.v1.0.G005111, HL.SW.v1.0.G005177, HL.SW.v1.0.G005185, HL.SW.v1.0.G005233, HL.SW.v1.0.G005251, HL.SW.v1.0.G005278, HL.SW.v1.0.G005315, HL.SW.v1.0.G005323, HL.SW.v1.0.G005324, HL.SW.v1.0.G005355, HL.SW.v1.0.G005361, HL.SW.v1.0.G005395, HL.SW.v1.0.G005401, HL.SW.v1.0.G005402, HL.SW.v1.0.G005410,
HL.SW.v1.0.G005411, HL.SW.v1.0.G005436, HL.SW.v1.0.G005443, HL.SW.v1.0.G005460, HL.SW.v1.0.G005484, HL.SW.v1.0.G005587, HL.SW.v1.0.G005593, HL.SW.v1.0.G005601, HL.SW.v1.0.G005611, HL.SW.v1.0.G005616, HL.SW.v1.0.G005694, HL.SW.v1.0.G005696, HL.SW.v1.0.G005706, HL.SW.v1.0.G005748, HL.SW.v1.0.G005758, HL.SW.v1.0.G005759, HL.SW.v1.0.G005791, HL.SW.v1.0.G005801, HL.SW.v1.0.G005803, HL.SW.v1.0.G005805, HL.SW.v1.0.G005866, HL.SW.v1.0.G005894, HL.SW.v1.0.G005974, HL.SW.v1.0.G005985, HL.SW.v1.0.G005990,
HL.SW.v1.0.G006029, HL.SW.v1.0.G006031, HL.SW.v1.0.G006064, HL.SW.v1.0.G006128, HL.SW.v1.0.G006129, HL.SW.v1.0.G006153, HL.SW.v1.0.G006159, HL.SW.v1.0.G006160, HL.SW.v1.0.G006161, HL.SW.v1.0.G006189, HL.SW.v1.0.G006250, HL.SW.v1.0.G006259, HL.SW.v1.0.G006266, HL.SW.v1.0.G006289, HL.SW.v1.0.G006335, HL.SW.v1.0.G006350, HL.SW.v1.0.G006355, HL.SW.v1.0.G006375, HL.SW.v1.0.G006395, HL.SW.v1.0.G006406, HL.SW.v1.0.G006422, HL.SW.v1.0.G006558, HL.SW.v1.0.G006631, HL.SW.v1.0.G006675, HL.SW.v1.0.G006682,
HL.SW.v1.0.G006684, HL.SW.v1.0.G006686, HL.SW.v1.0.G006687, HL.SW.v1.0.G006705, HL.SW.v1.0.G006764, HL.SW.v1.0.G006776, HL.SW.v1.0.G006795, HL.SW.v1.0.G006798, HL.SW.v1.0.G006799, HL.SW.v1.0.G006841, HL.SW.v1.0.G006847, HL.SW.v1.0.G006882, HL.SW.v1.0.G006884, HL.SW.v1.0.G006901, HL.SW.v1.0.G006905, HL.SW.v1.0.G006917, HL.SW.v1.0.G006938, HL.SW.v1.0.G006958, HL.SW.v1.0.G006968, HL.SW.v1.0.G007006, HL.SW.v1.0.G007024, HL.SW.v1.0.G007025, HL.SW.v1.0.G007083, HL.SW.v1.0.G007106, HL.SW.v1.0.G007202,
HL.SW.v1.0.G007254, HL.SW.v1.0.G007255, HL.SW.v1.0.G007258, HL.SW.v1.0.G007268, HL.SW.v1.0.G007274, HL.SW.v1.0.G007282, HL.SW.v1.0.G007285, HL.SW.v1.0.G007286, HL.SW.v1.0.G007317, HL.SW.v1.0.G007363, HL.SW.v1.0.G007368, HL.SW.v1.0.G007378, HL.SW.v1.0.G007384, HL.SW.v1.0.G007400, HL.SW.v1.0.G007408, HL.SW.v1.0.G007448, HL.SW.v1.0.G007473, HL.SW.v1.0.G007476, HL.SW.v1.0.G007500, HL.SW.v1.0.G007524, HL.SW.v1.0.G007534, HL.SW.v1.0.G007540, HL.SW.v1.0.G007557, HL.SW.v1.0.G007562, HL.SW.v1.0.G007571,
HL.SW.v1.0.G007574, HL.SW.v1.0.G007607, HL.SW.v1.0.G007612, HL.SW.v1.0.G007656, HL.SW.v1.0.G007662, HL.SW.v1.0.G007675, HL.SW.v1.0.G007720, HL.SW.v1.0.G007737, HL.SW.v1.0.G007775, HL.SW.v1.0.G007956, HL.SW.v1.0.G007962, HL.SW.v1.0.G008015, HL.SW.v1.0.G008072, HL.SW.v1.0.G008115, HL.SW.v1.0.G008128, HL.SW.v1.0.G008132, HL.SW.v1.0.G008168, HL.SW.v1.0.G008192, HL.SW.v1.0.G008203, HL.SW.v1.0.G008213, HL.SW.v1.0.G008221, HL.SW.v1.0.G008222, HL.SW.v1.0.G008235, HL.SW.v1.0.G008237, HL.SW.v1.0.G008283,
HL.SW.v1.0.G008285, HL.SW.v1.0.G008356, HL.SW.v1.0.G008401, HL.SW.v1.0.G008403, HL.SW.v1.0.G008445, HL.SW.v1.0.G008478, HL.SW.v1.0.G008499, HL.SW.v1.0.G008510, HL.SW.v1.0.G008582, HL.SW.v1.0.G008622, HL.SW.v1.0.G008659, HL.SW.v1.0.G008667, HL.SW.v1.0.G008739, HL.SW.v1.0.G008754, HL.SW.v1.0.G008759, HL.SW.v1.0.G008785, HL.SW.v1.0.G008788, HL.SW.v1.0.G008800, HL.SW.v1.0.G008816, HL.SW.v1.0.G008843, HL.SW.v1.0.G008844, HL.SW.v1.0.G008872, HL.SW.v1.0.G008897, HL.SW.v1.0.G008954, HL.SW.v1.0.G008961,
HL.SW.v1.0.G009011, HL.SW.v1.0.G009030, HL.SW.v1.0.G009053, HL.SW.v1.0.G009134, HL.SW.v1.0.G009161, HL.SW.v1.0.G009163, HL.SW.v1.0.G009165, HL.SW.v1.0.G009176, HL.SW.v1.0.G009200, HL.SW.v1.0.G009223, HL.SW.v1.0.G009229, HL.SW.v1.0.G009253, HL.SW.v1.0.G009266, HL.SW.v1.0.G009285, HL.SW.v1.0.G009352, HL.SW.v1.0.G009361, HL.SW.v1.0.G009362, HL.SW.v1.0.G009435, HL.SW.v1.0.G009437, HL.SW.v1.0.G009457, HL.SW.v1.0.G009471, HL.SW.v1.0.G009492, HL.SW.v1.0.G009501, HL.SW.v1.0.G009511, HL.SW.v1.0.G009535,
HL.SW.v1.0.G009538, HL.SW.v1.0.G009602, HL.SW.v1.0.G009603, HL.SW.v1.0.G009613, HL.SW.v1.0.G009618, HL.SW.v1.0.G009662, HL.SW.v1.0.G009717, HL.SW.v1.0.G009723, HL.SW.v1.0.G009743, HL.SW.v1.0.G009781, HL.SW.v1.0.G009819, HL.SW.v1.0.G009821, HL.SW.v1.0.G009890, HL.SW.v1.0.G009902, HL.SW.v1.0.G009907, HL.SW.v1.0.G009912, HL.SW.v1.0.G009931, HL.SW.v1.0.G009959, HL.SW.v1.0.G009999, HL.SW.v1.0.G010009, HL.SW.v1.0.G010019, HL.SW.v1.0.G010023, HL.SW.v1.0.G010065, HL.SW.v1.0.G010092, HL.SW.v1.0.G010103,
HL.SW.v1.0.G010117, HL.SW.v1.0.G010125, HL.SW.v1.0.G010148, HL.SW.v1.0.G010177, HL.SW.v1.0.G010282, HL.SW.v1.0.G010284, HL.SW.v1.0.G010301, HL.SW.v1.0.G010311, HL.SW.v1.0.G010362, HL.SW.v1.0.G010429, HL.SW.v1.0.G010432, HL.SW.v1.0.G010460, HL.SW.v1.0.G010479, HL.SW.v1.0.G010485, HL.SW.v1.0.G010526, HL.SW.v1.0.G010575, HL.SW.v1.0.G010594, HL.SW.v1.0.G010595, HL.SW.v1.0.G010640, HL.SW.v1.0.G010769, HL.SW.v1.0.G010811, HL.SW.v1.0.G010900, HL.SW.v1.0.G010934, HL.SW.v1.0.G010935, HL.SW.v1.0.G010955,
HL.SW.v1.0.G010991, HL.SW.v1.0.G011034, HL.SW.v1.0.G011040, HL.SW.v1.0.G011065, HL.SW.v1.0.G011082, HL.SW.v1.0.G011126, HL.SW.v1.0.G011157, HL.SW.v1.0.G011174, HL.SW.v1.0.G011192, HL.SW.v1.0.G011220, HL.SW.v1.0.G011225, HL.SW.v1.0.G011231, HL.SW.v1.0.G011270, HL.SW.v1.0.G011277, HL.SW.v1.0.G011283, HL.SW.v1.0.G011293, HL.SW.v1.0.G011312, HL.SW.v1.0.G011316, HL.SW.v1.0.G011362, HL.SW.v1.0.G011398, HL.SW.v1.0.G011419, HL.SW.v1.0.G011428, HL.SW.v1.0.G011436, HL.SW.v1.0.G011457, HL.SW.v1.0.G011485,
HL.SW.v1.0.G011493, HL.SW.v1.0.G011496, HL.SW.v1.0.G011554, HL.SW.v1.0.G011589, HL.SW.v1.0.G011593, HL.SW.v1.0.G011606, HL.SW.v1.0.G011629, HL.SW.v1.0.G011634, HL.SW.v1.0.G011663, HL.SW.v1.0.G011693, HL.SW.v1.0.G011726, HL.SW.v1.0.G011808, HL.SW.v1.0.G011826, HL.SW.v1.0.G011838, HL.SW.v1.0.G011858, HL.SW.v1.0.G011869, HL.SW.v1.0.G011881, HL.SW.v1.0.G011902, HL.SW.v1.0.G011907, HL.SW.v1.0.G011932, HL.SW.v1.0.G012026, HL.SW.v1.0.G012031, HL.SW.v1.0.G012039, HL.SW.v1.0.G012050, HL.SW.v1.0.G012067,
HL.SW.v1.0.G012074, HL.SW.v1.0.G012084, HL.SW.v1.0.G012111, HL.SW.v1.0.G012141, HL.SW.v1.0.G012213, HL.SW.v1.0.G012222, HL.SW.v1.0.G012244, HL.SW.v1.0.G012245, HL.SW.v1.0.G012273, HL.SW.v1.0.G012281, HL.SW.v1.0.G012301, HL.SW.v1.0.G012316, HL.SW.v1.0.G012322, HL.SW.v1.0.G012356, HL.SW.v1.0.G012393, HL.SW.v1.0.G012451, HL.SW.v1.0.G012463, HL.SW.v1.0.G012518, HL.SW.v1.0.G012607, HL.SW.v1.0.G012635, HL.SW.v1.0.G012639, HL.SW.v1.0.G012663, HL.SW.v1.0.G012676, HL.SW.v1.0.G012728, HL.SW.v1.0.G012753,
HL.SW.v1.0.G012781, HL.SW.v1.0.G012784, HL.SW.v1.0.G012795, HL.SW.v1.0.G012846, HL.SW.v1.0.G012863, HL.SW.v1.0.G012883, HL.SW.v1.0.G012903, HL.SW.v1.0.G012958, HL.SW.v1.0.G012964, HL.SW.v1.0.G012968, HL.SW.v1.0.G012980, HL.SW.v1.0.G012988, HL.SW.v1.0.G013090, HL.SW.v1.0.G013095, HL.SW.v1.0.G013125, HL.SW.v1.0.G013126, HL.SW.v1.0.G013139, HL.SW.v1.0.G013205, HL.SW.v1.0.G013206, HL.SW.v1.0.G013208, HL.SW.v1.0.G013212, HL.SW.v1.0.G013214, HL.SW.v1.0.G013226, HL.SW.v1.0.G013236, HL.SW.v1.0.G013242,
HL.SW.v1.0.G013263, HL.SW.v1.0.G013276, HL.SW.v1.0.G013284, HL.SW.v1.0.G013312, HL.SW.v1.0.G013381, HL.SW.v1.0.G013408, HL.SW.v1.0.G013420, HL.SW.v1.0.G013478, HL.SW.v1.0.G013486, HL.SW.v1.0.G013489, HL.SW.v1.0.G013546, HL.SW.v1.0.G013555, HL.SW.v1.0.G013593, HL.SW.v1.0.G013629, HL.SW.v1.0.G013652, HL.SW.v1.0.G013669, HL.SW.v1.0.G013677, HL.SW.v1.0.G013690, HL.SW.v1.0.G013722, HL.SW.v1.0.G013723, HL.SW.v1.0.G013755, HL.SW.v1.0.G013774, HL.SW.v1.0.G013783, HL.SW.v1.0.G013796, HL.SW.v1.0.G013798,
HL.SW.v1.0.G013835, HL.SW.v1.0.G013851, HL.SW.v1.0.G013885, HL.SW.v1.0.G013892, HL.SW.v1.0.G013893, HL.SW.v1.0.G013908, HL.SW.v1.0.G013933, HL.SW.v1.0.G013934, HL.SW.v1.0.G013940, HL.SW.v1.0.G013941, HL.SW.v1.0.G013945, HL.SW.v1.0.G013949, HL.SW.v1.0.G013974, HL.SW.v1.0.G013976, HL.SW.v1.0.G013984, HL.SW.v1.0.G013998, HL.SW.v1.0.G014026, HL.SW.v1.0.G014027, HL.SW.v1.0.G014111, HL.SW.v1.0.G014139, HL.SW.v1.0.G014140, HL.SW.v1.0.G014147, HL.SW.v1.0.G014201, HL.SW.v1.0.G014217, HL.SW.v1.0.G014323,
HL.SW.v1.0.G014329, HL.SW.v1.0.G014339, HL.SW.v1.0.G014355, HL.SW.v1.0.G014372, HL.SW.v1.0.G014373, HL.SW.v1.0.G014375, HL.SW.v1.0.G014377, HL.SW.v1.0.G014411, HL.SW.v1.0.G014441, HL.SW.v1.0.G014450, HL.SW.v1.0.G014462, HL.SW.v1.0.G014465, HL.SW.v1.0.G014473, HL.SW.v1.0.G014484, HL.SW.v1.0.G014517, HL.SW.v1.0.G014567, HL.SW.v1.0.G014588, HL.SW.v1.0.G014595, HL.SW.v1.0.G014597, HL.SW.v1.0.G014629, HL.SW.v1.0.G014637, HL.SW.v1.0.G014687, HL.SW.v1.0.G014711, HL.SW.v1.0.G014718, HL.SW.v1.0.G014745,
HL.SW.v1.0.G014754, HL.SW.v1.0.G014779, HL.SW.v1.0.G014810, HL.SW.v1.0.G014822, HL.SW.v1.0.G014844, HL.SW.v1.0.G014889, HL.SW.v1.0.G014898, HL.SW.v1.0.G014908, HL.SW.v1.0.G014923, HL.SW.v1.0.G015019, HL.SW.v1.0.G015065, HL.SW.v1.0.G015074, HL.SW.v1.0.G015106, HL.SW.v1.0.G015126, HL.SW.v1.0.G015147, HL.SW.v1.0.G015155, HL.SW.v1.0.G015174, HL.SW.v1.0.G015188, HL.SW.v1.0.G015206, HL.SW.v1.0.G015219, HL.SW.v1.0.G015256, HL.SW.v1.0.G015270, HL.SW.v1.0.G015272, HL.SW.v1.0.G015330, HL.SW.v1.0.G015331,
HL.SW.v1.0.G015383, HL.SW.v1.0.G015384, HL.SW.v1.0.G015408, HL.SW.v1.0.G015453, HL.SW.v1.0.G015464, HL.SW.v1.0.G015545, HL.SW.v1.0.G015546, HL.SW.v1.0.G015581, HL.SW.v1.0.G015584, HL.SW.v1.0.G015586, HL.SW.v1.0.G015601, HL.SW.v1.0.G015616, HL.SW.v1.0.G015626, HL.SW.v1.0.G015627, HL.SW.v1.0.G015657, HL.SW.v1.0.G015676, HL.SW.v1.0.G015723, HL.SW.v1.0.G015734, HL.SW.v1.0.G015741, HL.SW.v1.0.G015768, HL.SW.v1.0.G015783, HL.SW.v1.0.G015790, HL.SW.v1.0.G015806, HL.SW.v1.0.G015830, HL.SW.v1.0.G015862,
HL.SW.v1.0.G015907, HL.SW.v1.0.G015933, HL.SW.v1.0.G015983, HL.SW.v1.0.G015984, HL.SW.v1.0.G015985, HL.SW.v1.0.G016071, HL.SW.v1.0.G016079, HL.SW.v1.0.G016080, HL.SW.v1.0.G016132, HL.SW.v1.0.G016177, HL.SW.v1.0.G016237, HL.SW.v1.0.G016254, HL.SW.v1.0.G016333, HL.SW.v1.0.G016334, HL.SW.v1.0.G016337, HL.SW.v1.0.G016349, HL.SW.v1.0.G016361, HL.SW.v1.0.G016363, HL.SW.v1.0.G016418, HL.SW.v1.0.G016427, HL.SW.v1.0.G016428, HL.SW.v1.0.G016454, HL.SW.v1.0.G016466, HL.SW.v1.0.G016527, HL.SW.v1.0.G016540,
HL.SW.v1.0.G016544, HL.SW.v1.0.G016545, HL.SW.v1.0.G016631, HL.SW.v1.0.G016639, HL.SW.v1.0.G016677, HL.SW.v1.0.G016678, HL.SW.v1.0.G016695, HL.SW.v1.0.G016713, HL.SW.v1.0.G016754, HL.SW.v1.0.G016763, HL.SW.v1.0.G016773, HL.SW.v1.0.G016783, HL.SW.v1.0.G016923, HL.SW.v1.0.G016981, HL.SW.v1.0.G017018, HL.SW.v1.0.G017023, HL.SW.v1.0.G017029, HL.SW.v1.0.G017035, HL.SW.v1.0.G017078, HL.SW.v1.0.G017084, HL.SW.v1.0.G017129, HL.SW.v1.0.G017153, HL.SW.v1.0.G017161, HL.SW.v1.0.G017195, HL.SW.v1.0.G017226,
HL.SW.v1.0.G017245, HL.SW.v1.0.G017254, HL.SW.v1.0.G017303, HL.SW.v1.0.G017322, HL.SW.v1.0.G017372, HL.SW.v1.0.G017390, HL.SW.v1.0.G017404, HL.SW.v1.0.G017420, HL.SW.v1.0.G017538, HL.SW.v1.0.G017540, HL.SW.v1.0.G017548, HL.SW.v1.0.G017557, HL.SW.v1.0.G017558, HL.SW.v1.0.G017559, HL.SW.v1.0.G017561, HL.SW.v1.0.G017593, HL.SW.v1.0.G017630, HL.SW.v1.0.G017641, HL.SW.v1.0.G017686, HL.SW.v1.0.G017768, HL.SW.v1.0.G017781, HL.SW.v1.0.G017816, HL.SW.v1.0.G017826, HL.SW.v1.0.G017838, HL.SW.v1.0.G017850,
HL.SW.v1.0.G017869, HL.SW.v1.0.G017929, HL.SW.v1.0.G017994, HL.SW.v1.0.G018049, HL.SW.v1.0.G018051, HL.SW.v1.0.G018053, HL.SW.v1.0.G018082, HL.SW.v1.0.G018087, HL.SW.v1.0.G018094, HL.SW.v1.0.G018099, HL.SW.v1.0.G018130, HL.SW.v1.0.G018138, HL.SW.v1.0.G018161, HL.SW.v1.0.G018173, HL.SW.v1.0.G018216, HL.SW.v1.0.G018220, HL.SW.v1.0.G018274, HL.SW.v1.0.G018275, HL.SW.v1.0.G018289, HL.SW.v1.0.G018292, HL.SW.v1.0.G018297, HL.SW.v1.0.G018309, HL.SW.v1.0.G018328, HL.SW.v1.0.G018356, HL.SW.v1.0.G018358,
HL.SW.v1.0.G018392, HL.SW.v1.0.G018395, HL.SW.v1.0.G018406, HL.SW.v1.0.G018431, HL.SW.v1.0.G018433, HL.SW.v1.0.G018434, HL.SW.v1.0.G018459, HL.SW.v1.0.G018618, HL.SW.v1.0.G018624, HL.SW.v1.0.G018661, HL.SW.v1.0.G018670, HL.SW.v1.0.G018743, HL.SW.v1.0.G018777, HL.SW.v1.0.G018845, HL.SW.v1.0.G018872, HL.SW.v1.0.G018874, HL.SW.v1.0.G018892, HL.SW.v1.0.G018908, HL.SW.v1.0.G018979, HL.SW.v1.0.G018997, HL.SW.v1.0.G019034, HL.SW.v1.0.G019109, HL.SW.v1.0.G019111, HL.SW.v1.0.G019114, HL.SW.v1.0.G019134,
HL.SW.v1.0.G019186, HL.SW.v1.0.G019207, HL.SW.v1.0.G019221, HL.SW.v1.0.G019234, HL.SW.v1.0.G019249, HL.SW.v1.0.G019252, HL.SW.v1.0.G019261, HL.SW.v1.0.G019268, HL.SW.v1.0.G019322, HL.SW.v1.0.G019324, HL.SW.v1.0.G019414, HL.SW.v1.0.G019490, HL.SW.v1.0.G019528, HL.SW.v1.0.G019574, HL.SW.v1.0.G019612, HL.SW.v1.0.G019624, HL.SW.v1.0.G019639, HL.SW.v1.0.G019650, HL.SW.v1.0.G019678, HL.SW.v1.0.G019779, HL.SW.v1.0.G019781, HL.SW.v1.0.G019784, HL.SW.v1.0.G019925, HL.SW.v1.0.G019926, HL.SW.v1.0.G019930,
HL.SW.v1.0.G019984, HL.SW.v1.0.G020007, HL.SW.v1.0.G020018, HL.SW.v1.0.G020040, HL.SW.v1.0.G020043, HL.SW.v1.0.G020071, HL.SW.v1.0.G020081, HL.SW.v1.0.G020089, HL.SW.v1.0.G020102, HL.SW.v1.0.G020139, HL.SW.v1.0.G020197, HL.SW.v1.0.G020199, HL.SW.v1.0.G020208, HL.SW.v1.0.G020215, HL.SW.v1.0.G020253, HL.SW.v1.0.G020267, HL.SW.v1.0.G020282, HL.SW.v1.0.G020333, HL.SW.v1.0.G020349, HL.SW.v1.0.G020354, HL.SW.v1.0.G020401, HL.SW.v1.0.G020467, HL.SW.v1.0.G020486, HL.SW.v1.0.G020496, HL.SW.v1.0.G020657,
HL.SW.v1.0.G020704, HL.SW.v1.0.G020716, HL.SW.v1.0.G020721, HL.SW.v1.0.G020739, HL.SW.v1.0.G020745, HL.SW.v1.0.G020789, HL.SW.v1.0.G020790, HL.SW.v1.0.G020801, HL.SW.v1.0.G020808, HL.SW.v1.0.G020819, HL.SW.v1.0.G020853, HL.SW.v1.0.G020888, HL.SW.v1.0.G020918, HL.SW.v1.0.G020923, HL.SW.v1.0.G020938, HL.SW.v1.0.G020949, HL.SW.v1.0.G020950, HL.SW.v1.0.G020953, HL.SW.v1.0.G020963, HL.SW.v1.0.G020999, HL.SW.v1.0.G021027, HL.SW.v1.0.G021034, HL.SW.v1.0.G021039, HL.SW.v1.0.G021052, HL.SW.v1.0.G021079,
HL.SW.v1.0.G021084, HL.SW.v1.0.G021104, HL.SW.v1.0.G021108, HL.SW.v1.0.G021124, HL.SW.v1.0.G021134, HL.SW.v1.0.G021191, HL.SW.v1.0.G021202, HL.SW.v1.0.G021208, HL.SW.v1.0.G021219, HL.SW.v1.0.G021307, HL.SW.v1.0.G021317, HL.SW.v1.0.G021325, HL.SW.v1.0.G021337, HL.SW.v1.0.G021341, HL.SW.v1.0.G021386, HL.SW.v1.0.G021411, HL.SW.v1.0.G021461, HL.SW.v1.0.G021544, HL.SW.v1.0.G021571, HL.SW.v1.0.G021580, HL.SW.v1.0.G021595, HL.SW.v1.0.G021634, HL.SW.v1.0.G021659, HL.SW.v1.0.G021696, HL.SW.v1.0.G021700,
HL.SW.v1.0.G021708, HL.SW.v1.0.G021718, HL.SW.v1.0.G021749, HL.SW.v1.0.G021752, HL.SW.v1.0.G021754, HL.SW.v1.0.G021816, HL.SW.v1.0.G021843, HL.SW.v1.0.G021858, HL.SW.v1.0.G021861, HL.SW.v1.0.G021863, HL.SW.v1.0.G021867, HL.SW.v1.0.G021924, HL.SW.v1.0.G021961, HL.SW.v1.0.G021983, HL.SW.v1.0.G021989, HL.SW.v1.0.G022017, HL.SW.v1.0.G022063, HL.SW.v1.0.G022075, HL.SW.v1.0.G022265, HL.SW.v1.0.G022268, HL.SW.v1.0.G022289, HL.SW.v1.0.G022294, HL.SW.v1.0.G022315, HL.SW.v1.0.G022340, HL.SW.v1.0.G022354,
HL.SW.v1.0.G022378, HL.SW.v1.0.G022384, HL.SW.v1.0.G022405, HL.SW.v1.0.G022423, HL.SW.v1.0.G022449, HL.SW.v1.0.G022477, HL.SW.v1.0.G022505, HL.SW.v1.0.G022515, HL.SW.v1.0.G022518, HL.SW.v1.0.G022611, HL.SW.v1.0.G022624, HL.SW.v1.0.G022657, HL.SW.v1.0.G022709, HL.SW.v1.0.G022712, HL.SW.v1.0.G022723, HL.SW.v1.0.G022729, HL.SW.v1.0.G022734, HL.SW.v1.0.G022753, HL.SW.v1.0.G022781, HL.SW.v1.0.G022783, HL.SW.v1.0.G022816, HL.SW.v1.0.G022823, HL.SW.v1.0.G022838, HL.SW.v1.0.G022891, HL.SW.v1.0.G022946,
HL.SW.v1.0.G023035, HL.SW.v1.0.G023050, HL.SW.v1.0.G023068, HL.SW.v1.0.G023119, HL.SW.v1.0.G023144, HL.SW.v1.0.G023159, HL.SW.v1.0.G023172, HL.SW.v1.0.G023175, HL.SW.v1.0.G023186, HL.SW.v1.0.G023227, HL.SW.v1.0.G023272, HL.SW.v1.0.G023287, HL.SW.v1.0.G023296, HL.SW.v1.0.G023322, HL.SW.v1.0.G023331, HL.SW.v1.0.G023332, HL.SW.v1.0.G023344, HL.SW.v1.0.G023414, HL.SW.v1.0.G023469, HL.SW.v1.0.G023471, HL.SW.v1.0.G023474, HL.SW.v1.0.G023500, HL.SW.v1.0.G023570, HL.SW.v1.0.G023596, HL.SW.v1.0.G023624
